DNA replication in Planotetraspora kaengkrachanensis

Class: Genetic information processing. Proteins placed by automatic annotation (unreviewed entries).

Member: ribonucleoside-diphosphate reductase (EC 1.17.4.1). Genes: nrdB (Pka01_13340, A0A8J3LT05), Pka01_13350 (A0A8J3LXD3)
  a 2'-deoxyribonucleoside 5'-diphosphate + [thioredoxin]-disulfide + H2O = a ribonucleoside 5'-diphosphate + [thioredoxin]-dithiol [RHEA:23252]
